L-kynurenine degradation in Paenimyroides baculatum

Class: Amino-acid degradation. Proteins placed by automatic annotation (unreviewed entries).

Sub-pathway: L-alanine and anthranilate from L-kynurenine
Step 1 of 1: kynureninase (EC 3.7.1.3). Genes: kynU (F0460_07685, A0A5M6CL85)
  3-hydroxy-L-kynurenine + H2O = 3-hydroxyanthranilate + L-alanine + H(+) [RHEA:25143]
  L-kynurenine + H2O = anthranilate + L-alanine + H(+) [RHEA:16813]
